# Protein homeostasis > ubiquitin-proteasome system > ubiquitin-fold protein deconjugation > ubiquitin deconjugation > UBP deubiquitinase activities > deubiquitinase (UBP27)

Organism: Setaria viridis
Source: MapMan bin assignment (PLAZA 5.0)

Genes assigned to this bin (1):
- LOC117863551 (ubiquitin carboxyl-terminal hydrolase 27)

Identifier: 19.2.3.1.1.12
Parent bin: Protein homeostasis > ubiquitin-proteasome system > ubiquitin-fold protein deconjugation > ubiquitin deconjugation > UBP deubiquitinase activities
